Aromatic Compounds Degradation, B Ketoadipate pathway in Xiangella phaseoli CGMCC 4 7038
Subsystem of EMBL GEMs Xiangella phaseoli CGMCC 4 7038, a genome-scale metabolic model of Xiangella phaseoli CGMCC 4 7038. It holds 9 reactions and 10 genes.
The model file names no subsystems; reactions are grouped by the subsystem or pathway that their identifiers have in BiGG, VMH, KEGG or MetaCyc, so a group may be only a fragment of its pathway.

1. 4 hydroxybenzoate NADPHoxygen oxidoreductase  3 hydroxylating, EC 1.14.13.33
   4-Hydroxybenzoate + H+ + Nicotinamide adenine dinucleotide phosphate - reduced + O2 -> H2O + Nicotinamide adenine dinucleotide phosphate + 3,4-Dihydroxybenzoate  (cytosol)
   Genes: WP_092376167.1

2. Protocatechuate 3 4 dioxygenase, EC 1.13.11.3
   O2 + 3,4-Dihydroxybenzoate -> 2 H+ + Cis,cis-Butadiene-1,2,4-tricarboxylate  (cytosol)
   Genes: WP_092376152.1 and WP_092376154.1

3. MUCCY kt, EC 5.5.1.2
   H+ + Cis,cis-Butadiene-1,2,4-tricarboxylate -> 4-Carboxymuconolactone  (cytosol)
   Genes: WP_092376149.1

4. 4CMLCL kt, EC 4.1.1.44
   H+ + 4-Carboxymuconolactone -> CO2 + 5-Oxo-4,5-dihydrofuran-2-acetate  (cytosol)
   Genes: WP_092376143.1

5. 3-oxoadipate enol-lactone hydrolase, EC 3.1.1.24
   H2O + 5-Oxo-4,5-dihydrofuran-2-acetate -> H+ + 3-Oxoadipate  (cytosol)
   Genes: WP_092376146.1

6. 3-oxoadipate CoA-transferase, EC 2.8.3.6
   Succinyl-CoA + 3-Oxoadipate -> 3-Oxoadipyl-CoA + Succinate  (cytosol)

7. Benzoate 1,2-dioxygenase, EC 1.14.12.10
   H+ + Nicotinamide adenine dinucleotide - reduced + O2 + Benzoate -> Nicotinamide adenine dinucleotide + Cis-1,2-Dihydroxycyclohexa-3,5-diene-1-carboxylate  (cytosol)

8. 1,2-dihydrodihydroxybenzoate dehydrogenase, EC 1.3.1.25
   Nicotinamide adenine dinucleotide + Cis-1,2-Dihydroxycyclohexa-3,5-diene-1-carboxylate -> CO2 + Nicotinamide adenine dinucleotide - reduced + Catechol  (cytosol)
   Genes: WP_092378718.1 or WP_092379101.1

9. Vanillateoxygen oxidoreductase  demethylating, EC 1.14.13.82
   H+ + Nicotinamide adenine dinucleotide - reduced + O2 + Vanillate -> Formaldehyde + H2O + Nicotinamide adenine dinucleotide + 3,4-Dihydroxybenzoate  (cytosol)
   Genes: WP_092376233.1 and WP_092376238.1

Genes: WP_092376143.1, WP_092376167.1, WP_092378718.1, WP_092379101.1, WP_092376149.1, WP_092376146.1, WP_092376152.1, WP_092376154.1, WP_092376233.1, WP_092376238.1